Exchange and demand reactions in Methanosarcina siciliae T4/M
Subsystem of KBase model GCF_000970085.1, a genome-scale metabolic model of Methanosarcina siciliae T4/M. It holds 61 reactions.

Boundary reactions, extracellular space, leaves the system: CO2; Gly-Gln; Butyro-betaine; Vitamin B12r; Gly-Tyr; Gly-Phe; ARSENOBETAINE; ala-L-asp-L; BET; Gly-Cys; ala-L-glu-L; Gly-Leu; L-Lysine; Nitrate; Hg2+; gly-glu-L; met-L-ala-L; gly-asn-L; Ala-His; L-Tryptophan; Gly-Met; Taurine; Cys-Gly; ala-L-Thr-L; crotonobetaine; L-Glutamine; Fe(III)dicitrate; Ala-Gln; Cd2+; Cbl; L-alanylglycine; Ala-Leu; gly-pro-L; BIOT; L-Glutamate; gly-asp-L; PPi; Vitamin B12; Pb; Citrate; L-Proline.

Boundary reactions, extracellular space, both ways: Fe2+; Co2+; Zn2+; Mg; Cl-; Mn2+; fe3; D-Glucose; NH3; Na+; Phosphate; Ca2+; K+; O2; H+; H2O; Cu2+; Sulfate.

Boundary reactions, cytosol, leaves the system: glycogen(n-1); Biomass.